Lipoprotein biosynthesis (signal peptide cleavage) in Streptococcus pasteurianus ATCC 43144

Class: Protein modification. Proteins placed by automatic annotation (unreviewed entries).

Other members. Genes: lspA (SGPB_1261, F5X200)
